Organism: Salvia bowleyana
Source: MapMan bin assignment (PLAZA 5.0)

Genes assigned to this bin (3):
- SalBow1G1255
- SalBow2G1329
- SalBow3G4417

MapMan bin: Protein biosynthesis > ribosome biogenesis > rRNA biosynthesis > post-transcriptional rRNA modification > methylation > C/D small nucleolar ribonucleoprotein (snoRNP) rRNA methylation complex > component Snu13
Identifier: 17.1.1.2.1.5.4
Parent bin: Protein biosynthesis > ribosome biogenesis > rRNA biosynthesis > post-transcriptional rRNA modification > methylation > C/D small nucleolar ribonucleoprotein (snoRNP) rRNA methylation complex
